RNA processing > messenger ribonucleoprotein particle (mRNP) > mRNP export > TREX/THO mRNP trafficking complex > CIP29/Tho1 component
Ostreococcus lucimarinus, MapMan bin assignment (Mercator4 X4, Ensembl Plants 39)

Identifier: 16.9.1.1.4
Parent bin: RNA processing > messenger ribonucleoprotein particle (mRNP) > mRNP export > TREX/THO mRNP trafficking complex

Genes assigned to this bin (1):
- OSTLU_13635 (predicted protein)
